One subsystem of Gut microbiome atlas model msp_0597, a genome-scale metabolic model of unclassified Clostridiales 5 (metagenomic species pangenome msp_0597): 37 reactions.
The model file names no subsystems; reactions are grouped by the subsystem or pathway that their identifiers have in BiGG, VMH, KEGG or MetaCyc, so a group may be only a fragment of its pathway.

1. 5-Aminolevulinate hydro-lyase(adding 5-aminolevulinate and, EC 4.2.1.24
   2 5-Aminolevulinate → 2 H2O + H+ + Porphobilinogen  (cytosol)

2. Porphobilinogen ammonia-lyase (polymerizing), EC 2.5.1.61, 4.3.1.8
   H2O + 4 Porphobilinogen → 4 NH3 + Hydroxymethylbilane  (cytosol)

3. Hydroxymethylbilane hydro-lyase(cyclizing), EC 4.2.1.75
   Hydroxymethylbilane ⇌ H2O + UroporphyrinogenIII  (cytosol)

4. Uroporphyrinogen-III carboxy-lyase, EC 4.1.1.37
   4 H+ + UroporphyrinogenIII ⇌ 4 CO2 + CoproporphyrinogenIII  (cytosol)

5. coproporphyrinogen-III:S-adenosyl-L-methionine, EC 1.3.99.22
   2 S-Adenosyl-L-methionine + CoproporphyrinogenIII ⇌ 2 CO2 + 2 L-Methionine + ProtoporphyrinogenIX + 2 5'-Deoxyadenosine  (cytosol)

6. Protoporphyrin ferro-lyase, EC 4.99.1.1
   Protoporphyrin + Fe2+ → Heme + 2 H+  (cytosol)

7. (S)-4-Amino-5-oxopentanoate 4,5-aminomutase, EC 5.4.3.8
   5-Aminolevulinate ⇌ L-Glutamate1-semialdehyde  (cytosol)

8. L-glutamate-semialdehyde: NADP+, EC 1.2.1.70
   NADPH + H+ + L-Glutamyl-tRNA-Glu ⇌ NADP + L-Glutamate1-semialdehyde + tRNA-Glu  (cytosol)

9. L-Glutamate:tRNA(Glu) ligase (AMP-forming), EC 6.1.1.17, 6.1.1.24
   ATP + L-Glutamate + H+ + tRNA-Glu → PPi + AMP + L-Glutamyl-tRNA-Glu  (cytosol)

10. Nicotinate-nucleotide:dimethylbenzimidazole, EC 2.4.2.21
   Nicotinate ribonucleotide + Dimethylbenzimidazole ⇌ H+ + Niacin + alpha-Ribazole 5'-phosphate  (cytosol)

11. alpha-ribazole 5-phosphate phosphatase, EC 3.1.3.73
   H2O + alpha-Ribazole 5'-phosphate → Phosphate + H+ + alpha-Ribazole  (cytosol)

12. Adenosylcobalamin 5'-phosphate synthase, EC 2.7.8.26
   alpha-Ribazole + Adenosylcobinamide-GDP ⇌ GMP + Calomide  (cytosol)

13. cob(I)alamin adenosyltransferase, EC 2.5.1.17
   ATP + Cbl ⇌ Calomide + Triphosphate  (cytosol)

14. Uroporphyrinogen I carboxy-lyase, EC 4.1.1.37
   4 H+ + UroporphyrinogenI ⇌ 4 CO2 + CoproporphyrinogenI  (cytosol)

15. precorrin-6Y:NADP+ oxidoreductase, EC 1.3.1.54
   NADP + Precorrin 6B ⇌ NADPH + H+ + Precorrin 6A  (cytosol)

16. adenosylcobyric acid synthase (glutamine-hydrolysing), EC 6.3.5.10
   4 H2O + 4 ATP + 4 L-Glutamine + Adenosyl cobyrinate diamide ⇌ 4 ADP + 4 Phosphate + 4 L-Glutamate + 4 H+ + Adenosylcobyric acid  (cytosol)

17. rxn06887, EC 6.3.5.9
   2 H2O + 2 ATP + 2 L-Glutamine + Hydrogenobyrinate ⇌ 2 ADP + 2 Phosphate + 2 L-Glutamate + 2 H+ + Hydrogenobyrinate diamide  (cytosol)

18. rxn06979, EC 6.3.1.-
   2 H2O + 2 ATP + 2 L-Glutamine + Cobyrinate ⇌ 2 ADP + 2 Phosphate + 2 L-Glutamate + 2 H+ + Cob(II)yrinate diamide  (cytosol)

19. adenosylcobyric acid:(R)-1-aminopropan-2-yl phosphate ligase, EC 6.3.1.10
   ATP + (R)-1-Aminopropan-2-yl phosphate + Adenosylcobyric acid ⇌ ADP + Phosphate + 2 H+ + Adenosyl cobinamide phosphate  (cytosol)

20. Adenosyl cobinamide kinase, EC 2.7.1.156
   ADP + H+ + Adenosyl cobinamide phosphate → ATP + Adenosyl cobinamide  (cytosol)

21. adenosylcobyric acid:(R)-1-aminopropan-2-ol ligase (ADP-forming), EC 6.3.1.10
   ADP + Phosphate + H+ + Adenosyl cobinamide → ATP + 1-Aminopropan-2-ol + Adenosylcobyric acid  (cytosol)

22. Adenosyl cobinamide phosphate guanyltransferase, EC 2.7.7.62
   GTP + H+ + Adenosyl cobinamide phosphate ⇌ PPi + Adenosylcobinamide-GDP  (cytosol)

23. rxn04413, EC 2.7.1.156
   GDP + H+ + Adenosyl cobinamide phosphate → GTP + Adenosyl cobinamide  (cytosol)

24. sirohydrochlorin cobalt-lyase, EC 4.99.1.3
   Cobalt-precorrin 2 → 2 H+ + Co2+ + Sirohydrochlorin  (cytosol)

25. precorrin-6A reductase, EC 1.3.1.54
   NADPH + H+ + Cobalt-precorrin 6 ⇌ NADP + Cobalt-precorrin 6B  (cytosol)

26. precorrin-8X methylmutase, EC 5.4.1.2
   Cobalt-precorrin 8 ⇌ Cobyrinate  (cytosol)

27. L-threonine-O-3-phosphate carboxy-lyase, EC 4.1.1.81
   H+ + L-Threonine phosphate → CO2 + (R)-1-Aminopropan-2-yl phosphate  (cytosol)

28. S-Adenosyl-L-methionine:precorrin-4 C20-methyltransferase, EC 2.1.1.130
   S-Adenosyl-L-methionine + H+ + Precorrin 2 ⇌ S-Adenosyl-homocysteine + Precorrin 3A  (cytosol)

29. S-Adenosyl-L-methionine:1-precorrin-6Y C5,15-methyltransferase, EC 2.1.1.132
   2 S-Adenosyl-L-methionine + Precorrin 6B ⇌ CO2 + 2 S-Adenosyl-homocysteine + 2 H+ + Precorrin 8  (cytosol)

30. S-Adenosyl-L-methionine:precorrin-3B C17-methyltransferase, EC 2.1.1.131
   S-Adenosyl-L-methionine + Precorrin 3B ⇌ S-Adenosyl-homocysteine + 2 H+ + Precorrin 4  (cytosol)

31. S-adenosyl-L-methionine:precorrin-4 C11 methyltransferase, EC 2.1.1.133
   S-Adenosyl-L-methionine + Precorrin 4 ⇌ S-Adenosyl-homocysteine + H+ + Precorrin 5  (cytosol)

32. precorrin-3B C17-methyltransferase, EC 2.1.1.131
   S-Adenosyl-L-methionine + Cobalt-precorrin 3 ⇌ S-Adenosyl-homocysteine + H+ + Cobalt-precorrin 4  (cytosol)

33. cobalt-precorrin-4 methyltransferase, EC 2.1.1.133
   S-Adenosyl-L-methionine + Cobalt-precorrin 4 ⇌ S-Adenosyl-homocysteine + Cobalt-precorrin 5  (cytosol)

34. rxn07587, EC 2.1.1.195
   S-Adenosyl-homocysteine + H+ + Cobalt-precorrin 6 → S-Adenosyl-L-methionine + Cobalt-precorrin 5B  (cytosol)

35. S-adenosyl-L-methionine:cobalt-factor-II C20-methyltransferase, EC 2.1.1.151
   S-Adenosyl-L-methionine + Cobalt-precorrin 2 ⇌ S-Adenosyl-homocysteine + Cobalt-factor III  (cytosol)

36. rxn07586, EC 3.7.1.12
   H+ + Acetaldehyde + Cobalt-precorrin 5B → H2O + Cobalt-precorrin 5  (cytosol)

37. Precorrin 8X 11,12-methylmutase, EC 5.4.1.2
   H+ + Precorrin 8 ⇌ Hydrogenobyrinate  (cytosol)

Subsystem: Porphyrin and chlorophyll metabolism